Chromatin organisation
Panicum hallii, MapMan bin assignment (PLAZA 5.0)

Identifier: 12
Child terms with annotated genes: Chromatin organisation > chromatin structure (59); Chromatin organisation > histone chaperone activities (21); Chromatin organisation > post-translational histone modification (166); Chromatin organisation > nucleosome remodeling (90); Chromatin organisation > DNA methylation (75); Chromatin organisation > organelle machinery (5)

Chromatin organisation > chromatin structure (59):
Pahal.1G118700, Pahal.1G176200, Pahal.1G260800, Pahal.1G277200, Pahal.1G342900, Pahal.1G366700, Pahal.2G053700, Pahal.2G135000, Pahal.2G273500, Pahal.2G273700, Pahal.2G344500, Pahal.2G344600, Pahal.2G358600, Pahal.2G359700, Pahal.2G400000, Pahal.2G400400, Pahal.3G093800, Pahal.3G094100, Pahal.3G246300, Pahal.3G249800, Pahal.3G250800, Pahal.3G262300, Pahal.3G448900, Pahal.3G449300, Pahal.4G005800,
Pahal.4G341200, Pahal.4G341300, Pahal.5G036100, Pahal.5G078300, Pahal.5G096700, Pahal.5G100400, Pahal.5G215400, Pahal.5G265900, Pahal.5G476000, Pahal.5G476250, Pahal.5G476700, Pahal.5G478600, Pahal.6G000800, Pahal.6G227700, Pahal.6G246800, Pahal.7G145800, Pahal.7G146800, Pahal.7G171800, Pahal.7G262100, Pahal.7G266400, Pahal.8G219000, Pahal.9G049600, Pahal.9G091900, Pahal.9G092000, Pahal.9G109400,
Pahal.9G172400, Pahal.9G401600, Pahal.9G431800, Pahal.9G442800, Pahal.9G442825, Pahal.9G511266, Pahal.9G511400, Pahal.9G595700, Pahal.9G629100

Chromatin organisation > histone chaperone activities (21):
- Pahal.2G096300
- Pahal.3G141501
- Pahal.2G348800
- Pahal.3G141600
- Pahal.5G502000
- Pahal.5G185900
- Pahal.7G099600
- Pahal.3G188600
- Pahal.3G198400
- Pahal.4G326300
- Pahal.5G067300
- Pahal.5G184600
- Pahal.5G058200
- Pahal.1G279600
- Pahal.9G156500
- Pahal.6G006600
- Pahal.5G503000
- Pahal.2G131100
- Pahal.9G132400
- Pahal.2G014700
- Pahal.7G177100

Chromatin organisation > post-translational histone modification (166):
Pahal.3G449900 Pahal.4G022100 Pahal.2G320400 Pahal.5G049100 Pahal.2G489000 Pahal.9G608500 Pahal.8G027200 Pahal.3G107100 Pahal.9G085900 Pahal.6G124200 Pahal.9G055900 Pahal.6G076500 Pahal.3G116400 Pahal.7G251800 Pahal.1G006000 Pahal.3G048300 Pahal.1G357900 Pahal.2G439200 Pahal.1G360200 Pahal.4G295800 Pahal.5G510500 Pahal.9G304900 Pahal.2G034700 Pahal.9G368500 Pahal.5G047400
Pahal.5G483600 Pahal.4G335100 Pahal.5G162600 Pahal.3G308100 Pahal.6G261100 Pahal.5G140100 Pahal.9G092700 Pahal.9G635800 Pahal.6G260100 Pahal.6G147600 Pahal.2G313200 Pahal.5G053700 Pahal.9G033500 Pahal.5G270000 Pahal.5G522700 Pahal.3G050300 Pahal.9G253900 Pahal.1G310700 Pahal.7G138200 Pahal.6G066200 Pahal.9G185500 Pahal.2G207500 Pahal.9G590000 Pahal.2G452200 Pahal.5G049000
Pahal.1G265600 Pahal.1G272200 Pahal.9G468900 Pahal.5G505500 Pahal.9G312000 Pahal.3G150600 Pahal.2G443200 Pahal.2G291600 Pahal.6G055900 Pahal.2G176200 Pahal.6G026400 Pahal.9G405300 Pahal.5G125900 Pahal.2G039300 Pahal.9G106300 Pahal.5G098500 Pahal.2G454800 Pahal.7G164000 Pahal.1G439700 Pahal.9G050200 Pahal.5G141200 Pahal.7G025100 Pahal.1G366600 Pahal.7G300900 Pahal.3G228000
Pahal.5G050800 Pahal.1G017900 Pahal.1G153400 Pahal.1G090100 Pahal.1G037100 Pahal.9G156500 Pahal.3G497000 Pahal.1G365100 Pahal.2G426300 Pahal.1G029700 Pahal.2G055900 Pahal.2G220800 Pahal.1G401800 Pahal.3G197600 Pahal.3G103200 Pahal.5G281300 Pahal.2G254100 Pahal.4G244900 Pahal.7G054100 Pahal.2G462400 Pahal.2G468100 Pahal.9G443300 Pahal.9G122100 Pahal.6G069100 Pahal.3G308000
Pahal.1G131000 Pahal.5G064000 Pahal.2G179000 Pahal.3G167700 Pahal.9G491000 Pahal.6G309300 Pahal.8G069100 Pahal.7G109500 Pahal.3G487800 Pahal.9G160900 Pahal.2G221300 Pahal.2G419300 Pahal.3G400100 Pahal.5G262300 Pahal.9G172500 Pahal.3G131300 Pahal.8G069600 Pahal.9G085700 Pahal.5G266300 Pahal.3G361000 Pahal.7G064200 Pahal.3G154100 Pahal.1G457700 Pahal.4G105200 Pahal.6G218301
Pahal.5G352000 Pahal.5G495900 Pahal.2G314000 Pahal.3G147300 Pahal.5G444600 Pahal.4G100100 Pahal.6G127000 Pahal.9G560200 Pahal.3G261300 Pahal.5G222900 Pahal.2G084300 Pahal.5G289400 Pahal.5G008000 Pahal.1G303300 Pahal.6G201500 Pahal.4G000400 Pahal.2G254600 Pahal.3G219500 Pahal.2G468700 Pahal.2G483300 Pahal.8G212800 Pahal.3G153400 Pahal.3G150100 Pahal.7G149500 Pahal.3G518100
Pahal.1G086400 Pahal.9G075600 Pahal.8G129700 Pahal.3G058500 Pahal.2G408300 Pahal.2G410700 Pahal.3G023600 Pahal.9G155600 Pahal.2G239200 Pahal.3G276400 Pahal.9G602400 Pahal.9G088600 Pahal.1G017200 Pahal.5G482200 Pahal.4G314200 Pahal.6G030500

Chromatin organisation > nucleosome remodeling (90):
- Pahal.1G008600
- Pahal.1G069300
- Pahal.1G071100
- Pahal.1G126400
- Pahal.1G144200
- Pahal.1G251400
- Pahal.1G267800
- Pahal.1G288100
- Pahal.1G353800
- Pahal.1G355800
- Pahal.1G408300
- Pahal.1G443300
- Pahal.2G063800
- Pahal.2G205800
- Pahal.2G274600
- Pahal.2G291600
- Pahal.2G323300
- Pahal.2G348800
- Pahal.2G355300
- Pahal.2G357400
- Pahal.2G379000
- Pahal.2G386200
- Pahal.2G386300
- Pahal.2G426300
- Pahal.2G436900
- Pahal.2G461100
- Pahal.2G465900
- Pahal.2G476900
- Pahal.2G477700
- Pahal.2G489400
- Pahal.3G025400
- Pahal.3G047200
- Pahal.3G111700
- Pahal.3G115600
- Pahal.3G154000
- Pahal.3G181900
- Pahal.3G197600
- Pahal.3G422600
- Pahal.3G461000
- Pahal.3G461200
- Pahal.3G496100
- Pahal.4G277400
- Pahal.4G301900
- Pahal.4G335100
- Pahal.5G017600
- Pahal.5G098500
- Pahal.5G135200
- Pahal.5G250400
- Pahal.5G350600
- Pahal.5G438900
- Pahal.5G471200
- Pahal.5G495300
- Pahal.5G498800
- Pahal.6G001900
- Pahal.6G144900
- Pahal.6G223300
- Pahal.7G012400
- Pahal.7G047600
- Pahal.7G079500
- Pahal.7G127400
- Pahal.7G157200
- Pahal.7G191300
- Pahal.7G255500
- Pahal.7G301300
- Pahal.7G301500
- Pahal.7G330000
- Pahal.7G351100
- Pahal.8G030300
- Pahal.8G052200
- Pahal.8G158100
- Pahal.9G001600
- Pahal.9G038400
- Pahal.9G046400
- Pahal.9G082900
- Pahal.9G100200
- Pahal.9G109000
- Pahal.9G183600
- Pahal.9G185600
- Pahal.9G222700
- Pahal.9G230000
- Pahal.9G234900
- Pahal.9G263700
- Pahal.9G386600
- Pahal.9G464500
- Pahal.9G555400
- Pahal.9G590100
- Pahal.9G618300
- Pahal.9G635800
- Pahal.9G637000
- Pahal.9G641700

Chromatin organisation > DNA methylation (75):
- Pahal.1G054200
- Pahal.1G093900
- Pahal.1G176800
- Pahal.1G236100
- Pahal.2G017400
- Pahal.2G053200
- Pahal.2G074800
- Pahal.2G090400
- Pahal.2G095000
- Pahal.2G113000
- Pahal.2G204400
- Pahal.2G225300
- Pahal.2G237400
- Pahal.2G317300
- Pahal.2G330600
- Pahal.2G498800
- Pahal.3G005200
- Pahal.3G016100
- Pahal.3G055300
- Pahal.3G064200
- Pahal.3G074800
- Pahal.3G122400
- Pahal.3G148600
- Pahal.3G150900
- Pahal.3G222100
- Pahal.3G233400
- Pahal.3G258700
- Pahal.3G285200
- Pahal.3G372700
- Pahal.3G502100
- Pahal.4G023900
- Pahal.4G080700
- Pahal.4G142700
- Pahal.4G171500
- Pahal.4G307900
- Pahal.5G048900
- Pahal.5G117900
- Pahal.5G124200
- Pahal.5G162300
- Pahal.5G213500
- Pahal.5G233601
- Pahal.5G233700
- Pahal.5G248900
- Pahal.5G252100
- Pahal.5G282700
- Pahal.5G413400
- Pahal.5G457800
- Pahal.5G473200
- Pahal.5G535900
- Pahal.6G036000
- Pahal.6G142600
- Pahal.6G255100
- Pahal.6G266700
- Pahal.6G308300
- Pahal.7G095800
- Pahal.7G152800
- Pahal.7G182400
- Pahal.7G291200
- Pahal.7G298200
- Pahal.7G349900
- Pahal.8G006000
- Pahal.9G050100
- Pahal.9G108900
- Pahal.9G150000
- Pahal.9G172700
- Pahal.9G172800
- Pahal.9G182600
- Pahal.9G190600
- Pahal.9G214600
- Pahal.9G310500
- Pahal.9G360100
- Pahal.9G555700
- Pahal.9G593400
- Pahal.9G634700
- Pahal.9G635600

Chromatin organisation > organelle machinery (5):
Pahal.1G024200 Pahal.2G127900 Pahal.3G442900 Pahal.3G447200 Pahal.9G078500
